daphnetin modification

Organism: Manihot esculenta
Source: CassavaCyc enzyme list, placed on PMN pathways by enzyme name (computationally predicted pathway/genome database)

Identifier: PWY-7055
Pathway class: Coumarins Biosynthesis
Linked pathways: daphnetin -> daphnin interconversion
Expected taxonomic range: Spermatophyta
Expected taxonomic range: Spermatophyta
References: PMID 18487633, 12480941, 10403826

Summary (from the reference record of this pathway):
Simple hydroxylated and methoxylated coumarins are widely distributed in plants as well as in microorganisms and animals. Contrary to that the more complex coumarins (e.g. bicoumarins) are often highly specific for certain plant families with only limited knowledge about their metabolic scope or physiological functions. Among the estimated 1000 natural occurring coumarins so far only a minority could be linked to metabolic activities in plants such as growth and development processes, or acting as peroxyl radical scavengers [PMID 12480941] and defense agents. Daphnetin (7,8-dihydroxycoumarin), the aglycone of daphnin, has been first isolated and characterized in Hydrangea macrophylla and later on shown to be present in other plant families as well (e.g. ). Daphnetin has been reported to undergo a variety of metabolic modifications. Besides position specific glycosylation in ring position 3 ([PMID 18487633]), 4 (), 7 () and 8 ( () daphnetin was also the exclusive substrate for a O-methyltransferase forming 7-hydroxy-8-methoxycoumarin (hydrangetin) ([PMID 12480941]). Interestingly, daphnetin had also been reported as a protein kinase inhibitor ([PMID 10403826]). The fact that its methoxylation modulated the kinase inhibition and as a result influenced cold acclimation and photosystem II excitation pressure in rye ([PMID 12480941]) has been discussed as a hormone-like signaling event () which has not been reported for coumarins before.

Reaction steps:
1. daphnetin + D-glucopyranose => daphnetin-8-glucoside + H2O (EC 2.4.1.-; RXN-13454)
   no enzyme is linked to this step in the database
2. UDP-α-D-glucose + daphnetin => UDP + 4-O- β -D-glucosyl-daphnetin + H+ (EC 2.4.1.126; RXN-13450)
   no enzyme is linked to this step in the database
3. S-adenosyl-L-methionine + daphnetin => S-adenosyl-L-homocysteine + 7-hydroxy-8-methoxycoumarin + H+ (EC 2.1.1.-; RXN-13448)
   no enzyme is linked to this step in the database
4. UDP-α-D-glucose + daphnetin => UDP + 3-O-β-D-glucosyl-daphnetin + H+ (EC 2.4.1.91; RXN-13452)
   enzyme: daphnetin 3-O-glucosyltransferase, encoded by Manes.03G075000

Genes (1): Manes.03G075000
